Carbohydrate-active enzymes of one genome, by CAZy family (locus or protein name [GenBank protein]).
Glycoside Hydrolases (GH) in 26 proteins; GlycosylTransferases (GT) in 28 proteins; Carbohydrate Esterases (CE) in 3 proteins; Carbohydrate-Binding Modules (CBM) in 1 proteins

GH1 (4): JCM16775_1973 (Lacg2) [BBM39262.1]; JCM16775_2371 [BBM39639.1]; JCM16775_2363 [BBM39631.1]; JCM16775_1545 (BglA) [BBM38835.1]
GH4 (2): JCM16775_1650 (Malh2) [BBM38939.1]; JCM16775_1177 [BBM38468.1]
GH13 (5): JCM16775_2026 [BBM39315.1]; JCM16775_1130 [BBM38421.1]; JCM16775_0150 [BBM37475.1]; JCM16775_1649 [BBM38938.1]; JCM16775_1091 [BBM38382.1]
GH16 (1): JCM16775_2294 [BBM39566.1]
GH23 (1): JCM16775_0737 [BBM38030.1]
GH25 (1): JCM16775_2256 [BBM39531.1]
GH32 (1): JCM16775_1878 [BBM39167.1]
GH39 (1): JCM16775_0114 [BBM37439.1]
GH57 (1): JCM16775_2033 [BBM39322.1]
GH77 (1): JCM16775_1658 [BBM38947.1]
GH108 (4): JCM16775_p2024 (fragment) [BBM39799.1]; JCM16775_p2023 (fragment) [BBM39798.1]; JCM16775_0410 [BBM37720.1]; JCM16775_0515 [BBM37820.1]
GH135 (1): JCM16775_2081 [BBM39370.1]
GH170 (1): JCM16775_1173 [BBM38464.1]
GH191 (1): JCM16775_1983 [BBM39272.1]
GT2 (8): JCM16775_2108 [BBM39397.1]; JCM16775_2296 [BBM39568.1]; JCM16775_1072 [BBM38364.1]; JCM16775_0075 [BBM37400.1]; JCM16775_0076 [BBM37401.1]; JCM16775_0066 [BBM37391.1]; JCM16775_1711 [BBM39000.1]; JCM16775_0073 [BBM37398.1]
GT2+GT2 (1): JCM16775_0040 [BBM37365.1]
GT4 (3): JCM16775_0043 [BBM37368.1]; JCM16775_0110 [BBM37435.1]; JCM16775_0111 [BBM37436.1]
GT5 (1): JCM16775_2118 [BBM39407.1]
GT9 (3): JCM16775_0041 [BBM37366.1]; JCM16775_0187 [BBM37508.1]; JCM16775_0046 [BBM37371.1]
GT19 (1): JCM16775_1385 [BBM38676.1]
GT28 (1): JCM16775_2358 [BBM39626.1]
GT30 (1): JCM16775_1835 [BBM39124.1]
GT32 (2): JCM16775_2111 [BBM39400.1]; JCM16775_0044 [BBM37369.1]
GT35 (2): JCM16775_2131 [BBM39420.1]; JCM16775_0681 [BBM37976.1]
GT51 (1): JCM16775_1257 [BBM38548.1]
GT119 (2): JCM16775_2093 [BBM39382.1]; JCM16775_2359 [BBM39627.1]
GT121 (1): JCM16775_0045 [BBM37370.1]
GTnc (1): JCM16775_0042 [BBM37367.1]
CE4 (1): JCM16775_0448 [BBM37758.1]
CE9 (1): JCM16775_2290 [BBM39562.1]
CE11 (1): JCM16775_1389 (LpxC) [BBM38680.1]
CBM34+GH13 (1): JCM16775_1564 [BBM38854.1]

Together, these records describe Leptotrichia hofstadii JCM16775.